SRR22360834_bin.10 (ParkinsonLab/Chicken_microbiome): adenine and adenosine salvage I
Organism: Candidatus Heritagella intestinalis
12 reactions and 4 genes.

reaction | equation | compartment | EC | gene rule | PMID
rxn01138_c0: Adenosine:phosphate alpha-D-ribosyltransferase | Phosphate + Adenosine <=> Ribose 1-phosphate + Adenine | cytosol | 2.4.2.1 | k141_70396_447_1148 | -
rxn01859_c0: Deoxyadenosine:orthophosphate ribosyltransferase | Phosphate + Deoxyadenosine <=> Adenine + deoxyribose-1-phosphate | cytosol | 2.4.2.1 | k141_70396_447_1148 | -
rxn01446_c0: Deoxyguanosine:orthophosphate ribosyltransferase | Phosphate + Deoxyguanosine <=> Guanine + deoxyribose-1-phosphate | cytosol | 2.4.2.2, 2.4.2.4 | k141_70396_1607_2800 or k141_70396_447_1148 | -
rxn00915_c0: GMP:diphosphate 5-phospho-alpha-D-ribosyltransferase | PRPP + Guanine => PPi + H+ + GMP | cytosol | 2.4.2.22 | k141_70195_1356_1922 or k141_78922_1579_1013 | -
rxn01548_c0: guanosine:phosphate alpha-D-ribosyltransferase | Phosphate + Guanosine <=> Ribose 1-phosphate + Guanine | cytosol | 2.4.2.1 | k141_70396_447_1148 | -
rxn01358_c0: inosine:phosphate alpha-D-ribosyltransferase | Phosphate + Inosine <=> Ribose 1-phosphate + HYXN | cytosol | 2.4.2.1 | k141_70396_447_1148 | -
rxn01985_c0: Deoxyinosine:orthophosphate ribosyltransferase | Phosphate + Deoxyinosine <=> deoxyribose-1-phosphate + HYXN | cytosol | 2.4.2.2, 2.4.2.4 | k141_70396_1607_2800 or k141_70396_447_1148 | -
rxn01799_c0: deoxyuridine:orthophosphate 2-deoxy-D-ribosyltransferase | Phosphate + Deoxyuridine <=> deoxyribose-1-phosphate + Uracil | cytosol | 2.4.2.2, 2.4.2.4 | k141_70396_1607_2800 or k141_70396_447_1148 | -
rxn01684_c0: purine-nucleoside:phosphate ribosyltransferase | Phosphate + Nebularine <=> Ribose 1-phosphate + Purine | cytosol | 2.4.2.1 | k141_70396_447_1148 | -
rxn01646_c0: N-Ribosylnicotinamide:orthophosphate ribosyltransferase | Phosphate + N-Ribosylnicotinamide => H+ + Ribose 1-phosphate + Nicotinamide | cytosol | 2.4.2.1 | k141_70396_447_1148 | -
rxn01647_c0: Nicotinate D-ribonucleoside:orthophosphate ribosyltransferase | Phosphate + Nicotinate D-ribonucleoside => H+ + Ribose 1-phosphate + Niacin | cytosol | 2.4.2.1 | k141_70396_447_1148 | -
rxn01649_c0: Xanthosine:orthophosphate ribosyltransferase | Phosphate + Xanthosine => Ribose 1-phosphate + XAN | cytosol | 2.4.2.1 | k141_70396_447_1148 | -